MapMan bin: Coenzyme metabolism > iron-sulfur cluster assembly machinery > plastidial SUF system
Species: Arabidopsis thaliana
Database: MapMan bin assignment (PLAZA 5.0)
Identifier: 7.11.1
Parent bin: Coenzyme metabolism > iron-sulfur cluster assembly machinery
Child terms with annotated genes: Coenzyme metabolism > iron-sulfur cluster assembly machinery > plastidial SUF system > assembly phase (7); Coenzyme metabolism > iron-sulfur cluster assembly machinery > plastidial SUF system > transfer phase (7)

Coenzyme metabolism > iron-sulfur cluster assembly machinery > plastidial SUF system > assembly phase (7):
- ABCI7 (non-intrinsic ABC protein 6)
- ABCI8 (ATP binding cassette protein 1)
- CPNIFS (chloroplastic NIFS-like cysteine desulfurase)
- CPSUFE (chloroplast sulfur E)
- NAP7 (non-intrinsic ABC protein 7)
- QS (quinolinate synthase)
- SUFE2 (sulfur E2)

Coenzyme metabolism > iron-sulfur cluster assembly machinery > plastidial SUF system > transfer phase (7):
AT1G60990 AT5G09830 CPISCA HCF101 NFU1 NFU2 NFU3
